MapMan bin: Cytoskeleton organisation > microfilament network > actin polymerisation > Arp2/3 actin polymerization initiation complex > component ArpC2
Species: Lonicera japonica
Database: MapMan bin assignment (PLAZA 5.0)
Identifier: 20.2.2.1.4
Parent bin: Cytoskeleton organisation > microfilament network > actin polymerisation > Arp2/3 actin polymerization initiation complex

Genes assigned to this bin (2):
- Lj2A340G20
- Lj6A623T40
